16S rRNA modification in Xylanimonas cellulosilytica DSM 15894

Genome GCF_000024965.1 (Actinomycetota); 11 of 16 orthologous groups present.

- RsmA, 16S rRNA A1518 and A1519 N6-dimethyltransferase RsmA/KsgA/DIM1 (COG0030; EC 2.1.1.182): XCEL_RS13730 (WP_012879481.1, 303 aa)
  adenosine(1518)/adenosine(1519) in 16S rRNA + 4 S-adenosyl-L-methionine = N(6)-dimethyladenosine(1518)/N(6)-dimethyladenosine(1519) in 16S rRNA + 4 S-adenosyl-L-homocysteine + 4 H(+)
- RsmB, 16S rRNA C967 or C1407 C5-methylase, RsmB/RsmF family (COG0144; EC 2.1.1.176): XCEL_RS08650 (WP_012878488.1, 517 aa)
  cytidine(967) in 16S rRNA + S-adenosyl-L-methionine = 5-methylcytidine(967) in 16S rRNA + S-adenosyl-L-homocysteine + H(+)
- RsmC, 16S rRNA G1207 or 23S rRNA G1835 methylase RsmC/RlmG (COG2813; EC 2.1.1.172;EC 2.1.1.174): XCEL_RS06300 (WP_245534494.1, 207 aa), XCEL_RS13325 (WP_148220762.1, 424 aa)
  guanosine(1207) in 16S rRNA + S-adenosyl-L-methionine = N(2)-methylguanosine(1207) in 16S rRNA + S-adenosyl-L-homocysteine + H(+); guanosine(1835) in 23S rRNA + S-adenosyl-L-methionine = N(2)-methylguanosine(1835) in 23S rRNA + S-adenosyl-L-homocysteine + H(+)
- RsmD, 16S rRNA G966 N2-methylase RsmD (COG0742; EC 2.1.1.171): XCEL_RS11455 (WP_081444410.1, 188 aa)
  guanosine(966) in 16S rRNA + S-adenosyl-L-methionine = N(2)-methylguanosine(966) in 16S rRNA + S-adenosyl-L-homocysteine + H(+)
- RsmE, 16S rRNA U1498 N3-methylase RsmE (COG1385; EC 2.1.1.193): XCEL_RS11015 (WP_012878950.1, 256 aa)
  uridine(1498) in 16S rRNA + S-adenosyl-L-methionine = N(3)-methyluridine(1498) in 16S rRNA + S-adenosyl-L-homocysteine + H(+)
- RsmG, 16S rRNA G527 N7-methylase RsmG (COG0357; EC 2.1.1.170): XCEL_RS16925 (WP_245534411.1, 234 aa)
  guanosine(527) in 16S rRNA + S-adenosyl-L-methionine = N(7)-methylguanosine(527) in 16S rRNA + S-adenosyl-L-homocysteine
- RmsH, 16S rRNA C1402 N4-methylase RsmH (COG0275; EC 2.1.1.199): XCEL_RS06410 (WP_012878049.1, 351 aa)
  cytidine(1402) in 16S rRNA + S-adenosyl-L-methionine = N(4)-methylcytidine(1402) in 16S rRNA + S-adenosyl-L-homocysteine + H(+)
- RsmI, 16S rRNA C1402 (ribose-2'-O) methylase RsmI (COG0313; EC 2.1.1.198): XCEL_RS13780 (WP_012879491.1, 294 aa)
  cytidine(1402) in 16S rRNA + S-adenosyl-L-methionine = 2'-O-methylcytidine(1402) in 16S rRNA + S-adenosyl-L-homocysteine + H(+)
- RimM, 16S rRNA maturation factor RimM (COG0806): XCEL_RS05870 (WP_012877942.1, 181 aa)
- RsuA, 16S rRNA U516 or 23S rRNA U2605 pseudouridylate synthase RsuA (COG1187; EC 5.4.99.19): XCEL_RS07850 (WP_081444386.1, 326 aa)
  uridine(516) in 16S rRNA = pseudouridine(516) in 16S rRNA
- YbeY, 16S rRNA maturation RNase YbeY (COG0319): XCEL_RS11000 (WP_012878947.1, 153 aa)
Not found in this genome: IMP4 (COG2136), Nop10 (COG2260), Tsr3 (COG2042), GAR1 (COG3277), RlmE (COG0293)
